A KEGG organism pathway
Organism: Marinobacter psychrophilus (Prokaryotes > Bacteria > other Gammaproteobacteria > Marinobacter)
Genes are placed on KEGG's reference pathway by orthology. The organism may not use every step.

## Reaction sequence 1
Step 1: Pyruvate + Thiamin diphosphate => 2-(alpha-Hydroxyethyl)thiamine diphosphate. Pyruvate + Thiamin diphosphate <=> 2-(alpha-Hydroxyethyl)thiamine diphosphate + CO2 (R00014, EC 1.2.4.1). Catalysed by pyruvate dehydrogenase E1 component: aceE (ABA45_15715).
Step 2: 2-(alpha-Hydroxyethyl)thiamine diphosphate + Enzyme N6-(lipoyl)lysine <=> [Dihydrolipoyllysine-residue acetyltransferase] S-acetyldihydrolipoyllysine + Thiamin diphosphate (R03270, EC 1.2.4.1). Catalysed by pyruvate dehydrogenase E1 component: aceE.
Step 3: [Dihydrolipoyllysine-residue acetyltransferase] S-acetyldihydrolipoyllysine => Acetyl-CoA + Enzyme N6-(dihydrolipoyl)lysine. Acetyl-CoA + Enzyme N6-(dihydrolipoyl)lysine <=> CoA + [Dihydrolipoyllysine-residue acetyltransferase] S-acetyldihydrolipoyllysine (R02569, EC 2.3.1.12). Catalysed by pyruvate dehydrogenase E2 component (dihydrolipoyllysine-residue acetyltransferase): ABA45_15710.
* Alternative to steps 1-3: Pyruvate => Acetyl-CoA. Pyruvate + CoA + NAD+ <=> Acetyl-CoA + CO2 + NADH + H+ (R00209, EC 1.2.1.104). Catalysed by pyruvate dehydrogenase E1 component: aceE; dihydrolipoyl dehydrogenase: ABA45_08180, ABA45_16485; pyruvate dehydrogenase E2 component (dihydrolipoyllysine-residue acetyltransferase): ABA45_15710.
Step 4: Enzyme N6-(dihydrolipoyl)lysine <=> Enzyme N6-(lipoyl)lysine. Enzyme N6-(dihydrolipoyl)lysine + NAD+ <=> Enzyme N6-(lipoyl)lysine + NADH + H+ (R07618, EC 1.8.1.4). Catalysed by dihydrolipoyl dehydrogenase: ABA45_08180, ABA45_16485.

## Reaction sequence 2
Step 1: Octanoyl-[acp] => [Lipoyl-carrier protein E2]-N6-octanoyl-L-lysine. Octanoyl-[acp] + Lipoyl-carrier protein E2 <=> [Lipoyl-carrier protein E2]-N6-octanoyl-L-lysine + Acyl-carrier protein (R12427, EC 2.3.1.181). Catalysed by lipoyl(octanoyl) transferase: ABA45_04245.
Step 2: [Lipoyl-carrier protein E2]-N6-octanoyl-L-lysine => Enzyme N6-(dihydrolipoyl)lysine. [Lipoyl-carrier protein E2]-N6-octanoyl-L-lysine + [Fe-S] cluster scaffold protein carrying a [4Fe-4S]2+ cluster + 2 S-Adenosyl-L-methionine + 2 Reduced [2Fe-2S] ferredoxin + 8 H+ <=> Enzyme N6-(dihydrolipoyl)lysine + [Fe-S] cluster scaffold protein + 2 Hydrogen sulfide + 4 Fe2+ + 2 L-Methionine + 2 5'-Deoxyadenosine + 2 Oxidized [2Fe-2S] ferredoxin (R12423, EC 2.8.1.8). Catalysed by lipoyl synthase: ABA45_04360.
Step 3: From the substrate of step 1: Octanoyl-[acp] => [Glycine cleavage system H]-N6-octanoyl-L-lysine. Octanoyl-[acp] + Glycine cleavage system H <=> [Glycine cleavage system H]-N6-octanoyl-L-lysine + Acyl-carrier protein (R12428, EC 2.3.1.181). Catalysed by lipoyl(octanoyl) transferase: ABA45_04245.
Step 4: [Glycine cleavage system H]-N6-octanoyl-L-lysine => Dihydrolipoylprotein. [Glycine cleavage system H]-N6-octanoyl-L-lysine + [Fe-S] cluster scaffold protein carrying a [4Fe-4S]2+ cluster + 2 S-Adenosyl-L-methionine + 2 Reduced [2Fe-2S] ferredoxin + 8 H+ <=> Dihydrolipoylprotein + [Fe-S] cluster scaffold protein + 2 Hydrogen sulfide + 4 Fe2+ + 2 L-Methionine + 2 5'-Deoxyadenosine + 2 Oxidized [2Fe-2S] ferredoxin (R12424, EC 2.8.1.8). Catalysed by lipoyl synthase: ABA45_04360.

## Further reactions
* Dihydrolipoylprotein <=> Lipoylprotein. Dihydrolipoylprotein + NAD+ <=> Lipoylprotein + NADH + H+ (R03815, EC 1.8.1.4). Catalysed by dihydrolipoyl dehydrogenase: ABA45_08180, ABA45_16485.
* Links Enzyme N6-(dihydrolipoyl)lysine + 2-Methylpropanoyl-CoA and [Dihydrolipoyllysine-residue (2-methylpropanoyl)transferase] S-(2-methylpropanoyl)dihydrolipoyllysine. 2-Methylpropanoyl-CoA + Enzyme N6-(dihydrolipoyl)lysine <=> CoA + [Dihydrolipoyllysine-residue (2-methylpropanoyl)transferase] S-(2-methylpropanoyl)dihydrolipoyllysine (R02662, EC 2.3.1.168). Catalysed by 2-oxoisovalerate dehydrogenase E2 component (dihydrolipoyl transacylase): ABA45_13520.
* Links Enzyme N6-(dihydrolipoyl)lysine + (S)-2-Methylbutanoyl-CoA and [Dihydrolipoyllysine-residue (2-methylpropanoyl)transferase] S-(2-methylbutanoyl)dihydrolipoyllysine. (S)-2-Methylbutanoyl-CoA + Enzyme N6-(dihydrolipoyl)lysine <=> CoA + [Dihydrolipoyllysine-residue (2-methylpropanoyl)transferase] S-(2-methylbutanoyl)dihydrolipoyllysine (R03174, EC 2.3.1.168). Catalysed by 2-oxoisovalerate dehydrogenase E2 component (dihydrolipoyl transacylase): ABA45_13520.
* Links Enzyme N6-(dihydrolipoyl)lysine + 3-Methylbutanoyl-CoA and [Dihydrolipoyllysine-residue (2-methylpropanoyl)transferase] S-(3-methylbutanoyl)dihydrolipoyllysine. 3-Methylbutanoyl-CoA + Enzyme N6-(dihydrolipoyl)lysine <=> CoA + [Dihydrolipoyllysine-residue (2-methylpropanoyl)transferase] S-(3-methylbutanoyl)dihydrolipoyllysine (R04097, EC 2.3.1.168). Catalysed by 2-oxoisovalerate dehydrogenase E2 component (dihydrolipoyl transacylase): ABA45_13520.
* 2-Oxoglutarate + Thiamin diphosphate => 3-Carboxy-1-hydroxypropyl-ThPP. 2-Oxoglutarate + Thiamin diphosphate <=> 3-Carboxy-1-hydroxypropyl-ThPP + CO2 (R00621, EC 1.2.4.2). Catalysed by 2-oxoglutarate dehydrogenase E1 component: ABA45_08170.
* 3-Carboxy-1-hydroxypropyl-ThPP + Enzyme N6-(lipoyl)lysine <=> [Dihydrolipoyllysine-residue succinyltransferase] S-succinyldihydrolipoyllysine + Thiamin diphosphate (R03316, EC 1.2.4.2). Catalysed by 2-oxoglutarate dehydrogenase E1 component: ABA45_08170.
* Links Thiamin diphosphate + 3-Methyl-2-oxobutanoic acid and 2-Methyl-1-hydroxypropyl-ThPP. 3-Methyl-2-oxobutanoic acid + Thiamin diphosphate <=> 2-Methyl-1-hydroxypropyl-ThPP + CO2 (R07599, EC 1.2.4.4). Catalysed by 2-oxoisovalerate dehydrogenase E1 component subunit alpha: ABA45_13510; 2-oxoisovalerate dehydrogenase E1 component subunit beta: ABA45_13515.
* Links 2-Methyl-1-hydroxypropyl-ThPP + Enzyme N6-(lipoyl)lysine and Thiamin diphosphate + [Dihydrolipoyllysine-residue (2-methylpropanoyl)transferase] S-(2-methylpropanoyl)dihydrolipoyllysine. 2-Methyl-1-hydroxypropyl-ThPP + Enzyme N6-(lipoyl)lysine <=> [Dihydrolipoyllysine-residue (2-methylpropanoyl)transferase] S-(2-methylpropanoyl)dihydrolipoyllysine + Thiamin diphosphate (R07600, EC 1.2.4.4). Catalysed by 2-oxoisovalerate dehydrogenase E1 component subunit alpha: ABA45_13510; 2-oxoisovalerate dehydrogenase E1 component subunit beta: ABA45_13515.
* Links Thiamin diphosphate + 4-Methyl-2-oxopentanoate and 3-Methyl-1-hydroxybutyl-ThPP. 4-Methyl-2-oxopentanoate + Thiamin diphosphate <=> 3-Methyl-1-hydroxybutyl-ThPP + CO2 (R07601, EC 1.2.4.4). Catalysed by 2-oxoisovalerate dehydrogenase E1 component subunit alpha: ABA45_13510; 2-oxoisovalerate dehydrogenase E1 component subunit beta: ABA45_13515.
* Links 3-Methyl-1-hydroxybutyl-ThPP + Enzyme N6-(lipoyl)lysine and Thiamin diphosphate + [Dihydrolipoyllysine-residue (2-methylpropanoyl)transferase] S-(3-methylbutanoyl)dihydrolipoyllysine. 3-Methyl-1-hydroxybutyl-ThPP + Enzyme N6-(lipoyl)lysine <=> [Dihydrolipoyllysine-residue (2-methylpropanoyl)transferase] S-(3-methylbutanoyl)dihydrolipoyllysine + Thiamin diphosphate (R07602, EC 1.2.4.4). Catalysed by 2-oxoisovalerate dehydrogenase E1 component subunit alpha: ABA45_13510; 2-oxoisovalerate dehydrogenase E1 component subunit beta: ABA45_13515.
* Links Thiamin diphosphate + (S)-3-Methyl-2-oxopentanoic acid and 2-Methyl-1-hydroxybutyl-ThPP. (S)-3-Methyl-2-oxopentanoic acid + Thiamin diphosphate <=> 2-Methyl-1-hydroxybutyl-ThPP + CO2 (R07603, EC 1.2.4.4). Catalysed by 2-oxoisovalerate dehydrogenase E1 component subunit alpha: ABA45_13510; 2-oxoisovalerate dehydrogenase E1 component subunit beta: ABA45_13515.
* Links 2-Methyl-1-hydroxybutyl-ThPP + Enzyme N6-(lipoyl)lysine and Thiamin diphosphate + [Dihydrolipoyllysine-residue (2-methylpropanoyl)transferase] S-(2-methylbutanoyl)dihydrolipoyllysine. 2-Methyl-1-hydroxybutyl-ThPP + Enzyme N6-(lipoyl)lysine <=> [Dihydrolipoyllysine-residue (2-methylpropanoyl)transferase] S-(2-methylbutanoyl)dihydrolipoyllysine + Thiamin diphosphate (R07604, EC 1.2.4.4). Catalysed by 2-oxoisovalerate dehydrogenase E1 component subunit alpha: ABA45_13510; 2-oxoisovalerate dehydrogenase E1 component subunit beta: ABA45_13515.
* [Dihydrolipoyllysine-residue succinyltransferase] S-glutaryldihydrolipoyllysine => Enzyme N6-(dihydrolipoyl)lysine + Glutaryl-CoA. Glutaryl-CoA + Enzyme N6-(dihydrolipoyl)lysine <=> CoA + [Dihydrolipoyllysine-residue succinyltransferase] S-glutaryldihydrolipoyllysine (R02571, EC 2.3.1.61). Catalysed by 2-oxoglutarate dehydrogenase E2 component (dihydrolipoamide succinyltransferase): ABA45_08175.
* [Dihydrolipoyllysine-residue succinyltransferase] S-succinyldihydrolipoyllysine => Succinyl-CoA + Enzyme N6-(dihydrolipoyl)lysine. Succinyl-CoA + Enzyme N6-(dihydrolipoyl)lysine <=> CoA + [Dihydrolipoyllysine-residue succinyltransferase] S-succinyldihydrolipoyllysine (R02570, EC 2.3.1.61). Catalysed by 2-oxoglutarate dehydrogenase E2 component (dihydrolipoamide succinyltransferase): ABA45_08175.

## Other genes on the map
* ABA45_03560: glycine cleavage system protein H [K02437]

Name of this pathway: Lipoic acid metabolism - Marinobacter psychrophilus
KEGG pathway mpq00785
Class: Metabolism > Metabolism of cofactors and vitamins

## Modules complete in this genome
* Pyruvate oxidation, pyruvate => acetyl-CoA (M00307)
* Lipoic acid biosynthesis, plants and bacteria, octanoyl-ACP => dihydrolipoyl-E2/H (M00881)
